# Monobactam biosynthesis - Flagellimonas rhodophyticola
KEGG pathway frh00261
Organism: Flagellimonas rhodophyticola (Prokaryotes > Bacteria > Bacteroidota > Flagellimonas)
Genes are placed on KEGG's reference pathway by orthology. The organism may not use every step.
Only part of this genome's gene assignments is listed here.
Class: Metabolism > Biosynthesis of other secondary metabolites

## Reactions
L-Aspartate => 4-Phospho-L-aspartate. ATP + L-Aspartate <=> ADP + 4-Phospho-L-aspartate (R00480, EC 2.7.2.4). Catalysed by bifunctional aspartokinase / homoserine dehydrogenase 1: thrA (ACOKFG_07055), thrA (ACOKFG_09335).
Sulfate => Adenylyl sulfate. ATP + Sulfate <=> Diphosphate + Adenylyl sulfate (R00529, EC 2.7.7.4). Catalysed by sulfate adenylyltransferase subunit 2: cysD (ACOKFG_07080).
(2S,4S)-4-Hydroxy-2,3,4,5-tetrahydrodipicolinate => 2,3,4,5-Tetrahydrodipicolinate. 2,3,4,5-Tetrahydrodipicolinate + NAD+ + H2O <=> (2S,4S)-4-Hydroxy-2,3,4,5-tetrahydrodipicolinate + NADH + H+ (R04198, EC 1.17.1.8). Catalysed by 4-hydroxy-tetrahydrodipicolinate reductase: dapB (ACOKFG_09620).
(2S,4S)-4-Hydroxy-2,3,4,5-tetrahydrodipicolinate => 2,3,4,5-Tetrahydrodipicolinate. 2,3,4,5-Tetrahydrodipicolinate + NADP+ + H2O <=> (2S,4S)-4-Hydroxy-2,3,4,5-tetrahydrodipicolinate + NADPH + H+ (R04199, EC 1.17.1.8). Catalysed by 4-hydroxy-tetrahydrodipicolinate reductase: dapB.
